# Vradi06g15510 targets

Organism: Vigna radiata
Source: PlantRegMap
Method: promoter scan with the factor's binding motif, no further support

Genes with the motif in their promoter (503):
Vradi06g09180, Vradi0083s01090, Vradi05g20850, Vradi07g22280, Vradi04g08470, Vradi09g09840, Vradi08g07290, Vradi07g13990, Vradi02g03810, Vradi08g01840, Vradi04g00180, Vradi0133s00260, Vradi04g10400, Vradi08g18420, Vradi02g03380, Vradi07g11700, Vradi01g13250, Vradi0007s00290, Vradi10g09790, Vradi05g06060, Vradi05g07400, Vradi07g18170, Vradi0160s00150, Vradi08g06700, Vradi01g04210,
Vradi0364s00080, Vradi10g13180, Vradi06g11800, Vradi0179s00260, Vradi02g06720, Vradi08g17120, Vradi06g06590, Vradi11g03120, Vradi07g03580, Vradi04g09260, Vradi03g06940, Vradi08g10250, Vradi09g05750, Vradi07g14870, Vradi05g07420, Vradi0147s00130, Vradi01g10490, Vradi08g10260, Vradi0153s00340, Vradi11g04240, Vradi05g07480, Vradi07g26380, Vradi08g20960, Vradi06g15850, Vradi03g01400,
Vradi0223s00120, Vradi03g05980, Vradi02g05280, Vradi11g13270, Vradi07g19180, Vradi02g02590, Vradi07g17120, Vradi05g01450, Vradi06g15590, Vradi02g11000, Vradi04g05800, Vradi05g16520, Vradi09g09050, Vradi06g03080, Vradi05g20540, Vradi08g21850, Vradi0223s00350, Vradi03g00970, Vradi09g09010, Vradi10g03640, Vradi07g13940, Vradi07g06320, Vradi03g08180, Vradi0293s00120, Vradi08g19850,
Vradi09g04490, Vradi0007s01070, Vradi03g01050, Vradi10g12100, Vradi07g22220, Vradi08g13320, Vradi0190s00010, Vradi0195s00040, Vradi01g08480, Vradi0007s02330, Vradi0122s00040, Vradi05g20010, Vradi0332s00190, Vradi02g11190, Vradi03g09630, Vradi05g18820, Vradi05g20210, Vradi0214s00180, Vradi05g05330, Vradi0007s01790, Vradi05g21740, Vradi10g11320, Vradi0007s00250, Vradi02g08870, Vradi04g07090,
Vradi10g10310, Vradi08g00880, Vradi10g10990, Vradi04g07520, Vradi07g17090, Vradi09g07350, Vradi05g03480, Vradi0209s00070, Vradi0184s00260, Vradi03g09850, Vradi05g07290, Vradi0160s00080, Vradi10g03500, Vradi09g08570, Vradi08g04080, Vradi06g11500, Vradi0070s00300, Vradi0043s00010, Vradi01g10730, Vradi0380s00120, Vradi01g12940, Vradi08g06470, Vradi06g00430, Vradi08g17280, Vradi01g01260,
Vradi08g19370, Vradi11g01970, Vradi0369s00030, Vradi0083s00070, Vradi08g02510, Vradi0108s00160, Vradi08g09380, Vradi06g09880, Vradi02g09320, Vradi05g21520, Vradi03g04270, Vradi07g12850, Vradi06g15580, Vradi10g10280, Vradi10g00710, Vradi0165s00160, Vradi02g03080, Vradi08g17110, Vradi10g08700, Vradi0134s00130, Vradi06g13990, Vradi08g12260, Vradi09g01200, Vradi07g28430, Vradi05g15210,
Vradi0201s00070, Vradi09g09660, Vradi0129s00170, Vradi0209s00050, Vradi09g05370, Vradi10g09910, Vradi0198s00160, Vradi07g31110, Vradi04g11400, Vradi0165s00050, Vradi0051s00470, Vradi11g09820, Vradi07g08390, Vradi02g03690, Vradi05g03360, Vradi08g03290, Vradi08g00170, Vradi07g18640, Vradi05g05670, Vradi07g09840, Vradi11g05040, Vradi11g03840, Vradi01g02570, Vradi07g14970, Vradi07g29470,
Vradi03g02250, Vradi04g08290, Vradi08g15370, Vradi03g05360, Vradi07g08540, Vradi11g13020, Vradi0247s00090, Vradi02g04220, Vradi11g02810, Vradi02g09200, Vradi01g09960, Vradi10g09320, Vradi11g02500, Vradi0185s00030, Vradi03g01060, Vradi07g27950, Vradi06g03890, Vradi09g04710, Vradi11g04650, Vradi03g05860, Vradi0048s00610, Vradi0111s00210, Vradi06g04020, Vradi0234s00170, Vradi05g19350,
Vradi0158s00320, Vradi05g23540, Vradi06g16310, Vradi0158s00140, Vradi07g00540, Vradi07g09690, Vradi07g12680, Vradi03g03270, Vradi10g07570, Vradi06g13300, Vradi05g19300, Vradi09g02110, Vradi09g08920, Vradi02g03900, Vradi05g11740, Vradi07g25350, Vradi05g05680, Vradi03g06790, Vradi05g02670, Vradi2709s00010, Vradi04g06970, Vradi0083s00910, Vradi06g11050, Vradi08g00720, Vradi03g10310,
Vradi09g06430, Vradi11g09190, Vradi08g18190, Vradi06g08630, Vradi0505s00020, Vradi07g16880, Vradi04g08230, Vradi07g16380, Vradi08g15610, Vradi11g04630, Vradi0389s00030, Vradi06g09650, Vradi07g01110, Vradi04g01960, Vradi01g08620, Vradi02g07650, Vradi09g08840, Vradi0296s00020, Vradi09g07240, Vradi07g17010, Vradi07g29310, Vradi08g17080, Vradi0134s00280, Vradi06g10390, Vradi10g09620,
Vradi0369s00040, Vradi04g10750, Vradi01g12680, Vradi07g18090, Vradi08g01020, Vradi02g06000, Vradi07g29170, Vradi11g12580, Vradi0380s00160, Vradi05g16470, Vradi10g12490, Vradi07g07870, Vradi05g20970, Vradi0228s00060, Vradi0134s00370, Vradi09g08870, Vradi03g09840, Vradi04g00200, Vradi01g14040, Vradi02g02580, Vradi07g09410, Vradi0212s00110, Vradi0086s00420, Vradi11g08360, Vradi07g28670,
Vradi09g00510, Vradi10g04830, Vradi05g06310, Vradi01g01800, Vradi01g00360, Vradi05g09770, Vradi01g09080, Vradi0083s01320, Vradi06g14120, Vradi11g04850, Vradi06g10280, Vradi10g05140, Vradi05g10310, Vradi0133s00020, Vradi07g25440, Vradi0161s00110, Vradi05g15890, Vradi03g08970, Vradi01g09490, Vradi0133s00060, Vradi05g17690, Vradi01g14550, Vradi06g02070, Vradi0158s00050, Vradi06g02280,
Vradi08g19870, Vradi10g02480, Vradi01g12260, Vradi07g12840, Vradi09g08400, Vradi10g02010, Vradi05g00160, Vradi01g07760, Vradi0158s00490, Vradi08g16120, Vradi01g04330, Vradi0134s00090, Vradi09g01890, Vradi07g07460, Vradi09g01650, Vradi03g06560, Vradi0292s00060, Vradi02g11800, Vradi02g00060, Vradi11g00740, Vradi11g12020, Vradi10g03950, Vradi08g08940, Vradi0293s00010, Vradi06g06190,
Vradi06g07640, Vradi10g07960, Vradi01g07610, Vradi01g08600, Vradi07g15260, Vradi07g22780, Vradi10g06940, Vradi10g11380, Vradi11g08340, Vradi0160s00250, Vradi0183s00080, Vradi11g11950, Vradi08g09250, Vradi11g07730, Vradi01g14210, Vradi0007s01200, Vradi07g23590, Vradi10g01860, Vradi09g08310, Vradi03g08270, Vradi04g07160, Vradi07g12600, Vradi04g02200, Vradi04g06860, Vradi01g14350,
Vradi05g06590, Vradi07g22150, Vradi05g18710, Vradi07g13830, Vradi08g17240, Vradi01g00630, Vradi02g13620, Vradi07g11740, Vradi02g12060, Vradi0007s02620, Vradi03g03290, Vradi04g09250, Vradi11g03110, Vradi02g09020, Vradi0086s00700, Vradi05g09900, Vradi07g18800, Vradi0238s00100, Vradi0158s00440, Vradi05g16730, Vradi11g08390, Vradi09g09560, Vradi11g05610, Vradi0171s00180, Vradi02g10940,
Vradi07g02930, Vradi08g03800, Vradi07g16570, Vradi10g02220, Vradi08g01330, Vradi10g01870, Vradi06g05170, Vradi05g16220, Vradi05g20050, Vradi07g12160, Vradi10g07720, Vradi10g11100, Vradi0007s02020, Vradi10g12240, Vradi02g05290, Vradi0171s00160, Vradi0343s00040, Vradi0155s00040, Vradi08g22810, Vradi10g12730, Vradi03g00420, Vradi10g05020, Vradi06g00590, Vradi02g03870, Vradi0153s00440,
Vradi03g04990, Vradi03g07450, Vradi05g01380, Vradi03g05580, Vradi05g14510, Vradi0051s00350, Vradi01g02220, Vradi06g01980, Vradi07g20980, Vradi08g20910, Vradi05g20530, Vradi11g11370, Vradi06g14380, Vradi0154s00090, Vradi01g11520, Vradi03g05870, Vradi04g05980, Vradi0083s01310, Vradi03g08700, Vradi07g18610, Vradi07g19430, Vradi07g21310, Vradi0023s00320, Vradi02g09080, Vradi02g07660,
Vradi0007s00960, Vradi10g03250, Vradi03g09120, Vradi08g19610, Vradi05g21730, Vradi04g04360, Vradi04g01970, Vradi04g03950, Vradi11g01510, Vradi03g00200, Vradi07g17590, Vradi08g09830, Vradi02g11070, Vradi06g05830, Vradi05g19890, Vradi0154s00130, Vradi10g02930, Vradi10g03360, Vradi11g09460, Vradi02g14530, Vradi07g03000, Vradi0023s00550, Vradi08g02940, Vradi06g12170, Vradi07g18200,
Vradi10g02500, Vradi01g04800, Vradi10g12770, Vradi02g04350, Vradi09g07820, Vradi02g05130, Vradi0301s00050, Vradi01g05410, Vradi11g03310, Vradi11g12170, Vradi05g02450, Vradi2708s00010, Vradi0179s00270, Vradi0187s00050, Vradi08g15570, Vradi04g07450, Vradi08g14020, Vradi05g21410, Vradi10g02810, Vradi03g05680, Vradi0176s00130, Vradi07g02940, Vradi01g09270, Vradi06g05200, Vradi02g01280,
Vradi03g00700, Vradi02g00610, Vradi10g04160, Vradi11g07770, Vradi07g20770, Vradi07g12410, Vradi0007s02580, Vradi08g19330, Vradi03g08490, Vradi07g02800, Vradi02g11330, Vradi04g09130, Vradi11g01530, Vradi02g01520, Vradi06g05660, Vradi11g04620, Vradi05g05910, Vradi07g21590, Vradi06g09100, Vradi0134s00070, Vradi08g08430, Vradi05g01500, Vradi05g01370, Vradi03g00450, Vradi08g10950,
Vradi0319s00040, Vradi11g05880, Vradi05g13170
